L-tryptophan biosynthesis in Geoglobus ahangari

Class: Amino-acid biosynthesis. Proteins placed by automatic annotation (unreviewed entries).

Sub-pathway: L-tryptophan from chorismate
Step 1 of 5: anthranilate synthase (EC 4.1.3.27). Genes: trpE (GAH_01785, A0A0F7DBE2)
  chorismate + L-glutamine = anthranilate + pyruvate + L-glutamate + H(+) [RHEA:21732]
Step 2 of 5: anthranilate phosphoribosyltransferase (EC 2.4.2.18). Genes: trpD (GAH_01784, A0A0F7IEV0)
  N-(5-phospho-beta-D-ribosyl)anthranilate + diphosphate = 5-phospho-alpha-D-ribose 1-diphosphate + anthranilate [RHEA:11768]
Step 3 of 5: phosphoribosylanthranilate isomerase (EC 5.3.1.24). Genes: trpF (GAH_01787, A0A0F7IDD0)
  N-(5-phospho-beta-D-ribosyl)anthranilate = 1-(2-carboxyphenylamino)-1-deoxy-D-ribulose 5-phosphate [RHEA:21540]
Step 4 of 5: indole-3-glycerol-phosphate synthase (EC 4.1.1.48). Genes: GAH_01783 (A0A0F7IGD3)
  1-(2-carboxyphenylamino)-1-deoxy-D-ribulose 5-phosphate + H(+) = (1S,2R)-1-C-(indol-3-yl)glycerol 3-phosphate + CO2 + H2O [RHEA:23476]
Step 5 of 5: tryptophan synthase (EC 4.2.1.20). Genes: trpA (GAH_01790, A0A0F7DBE1), trpB (GAH_01226, A0A0F7IFC2), trpB (GAH_01789, A0A0F7IGC8)
  (1S,2R)-1-C-(indol-3-yl)glycerol 3-phosphate + L-serine = D-glyceraldehyde 3-phosphate + L-tryptophan + H2O [RHEA:10532]
